Path2Models BMID000000140519: Reactions with no subsystem (part 3 of 5)
Organism: Carnobacterium sp. (strain 17-4)
695 reactions and 402 genes.

280. acetyl-CoA:phosphinothricin N-acetyltransferase, EC 2.3.1.183
   H(+) + CoA + N-acetylphosphinatothricinate(2-) <-> acetyl-CoA(4-) + phosphinothricin(1-)  (intracellular)
   Genes: MetaCyc_GHHT_601_MONOMER

281. MNXR63950_i, EC 2.3.1.16, 2.3.1.n11
   CoA + 3-oxo-5,6-dehydrosuberyl-CoA <-> acetyl-CoA(4-) + 2,3-dehydroadipyl-CoA  (intracellular)
   Genes: MetaCyc_GHHT_2187_MONOMER

282. MNXR63951_i, EC 4.2.1.17
   H2O + 2,3-dehydroadipyl-CoA <-> 3-hydroxyadipyl-CoA  (intracellular)
   Genes: MetaCyc_GHHT_456_MONOMER

283. MNXR63213_i, EC 2.3.1.174
   CoA + 3-oxoadipyl-CoA(5-) <-> acetyl-CoA(4-) + succinyl-CoA  (intracellular)
   Genes: MetaCyc_GHHT_2187_MONOMER

284. MNXR61980_i, EC 2.3.1.46
   CoA + O-succinyl-L-homoserinate(1-) <-> L-homoserine zwitterion + succinyl-CoA  (intracellular)

285. MNXR64187_i, EC 6.2.1.5
   ADP + phosphate + succinyl-CoA <-> CoA + succinate(2-) + ATP  (intracellular)
   Genes: MetaCyc_GHHT_1773_MONOMER

286. MNXR52112_i, EC 1.3.5.4
   succinate(2-) + a menaquinone <-> a menaquinol + fumarate(2-)  (intracellular)

287. MNXR22505_i, EC 4.3.2.1
   L-canavanine + fumarate(2-) <-> canavaninosuccinate  (intracellular)
   Genes: MetaCyc_GHHT_1095_MONOMER

288. MNXR20784_i, EC 6.3.4.5
   H(+) + canavaninosuccinate + diphosphate(3-) + AMP <-> O-ureidohomoserine + ATP + L-aspartate(1-)  (intracellular)
   Genes: MetaCyc_GHHT_1094_MONOMER

289. MNXR36924_i, EC 3.4.13.21
   an L-amino acid + L-aspartate(1-) <-> a dipetide with aspartate at N-terminal + H2O  (intracellular)
   Genes: MetaCyc_GHHT_187_MONOMER or MetaCyc_GHHT_569_MONOMER

290. MNXR61984_i, EC 2.3.3.10
   H2O + acetyl-CoA(4-) + acetoacetyl-CoA <-> H(+) + CoA + (3S)-3-hydroxy-3-methylglutaryl-CoA(5-)  (intracellular)
   Genes: MetaCyc_GHHT_1940_MONOMER

291. acetyl-CoA:acetoin O-acetyltransferase, EC 2.3.1.190
   H(+) + NADH(2-) + acetyl-CoA(4-) + acetaldehyde <-> CoA + acetoin + NAD(+)  (intracellular)

292. MNXR21503_i
   H(+) + NADH(2-) + 3-dehydrocholate <-> isocholate + NAD(+)  (intracellular)

293. MNXR21502_i, EC 1.1.1.-
   H(+) + NADH(2-) + 3-dehydrocholate <-> cholate + NAD(+)  (intracellular)

294. 3alpha,7alpha,12alpha-trihydroxy-5beta-cholanate:NADP+ 12-oxidoreductase, EC 1.1.1.176
   H(+) + 3alpha,7alpha-dihydroxy-12-oxo-5beta-cholanate + NADPH <-> cholate + NADP(+)  (intracellular)

295. 3alpha,7alpha,12alpha-Trihydroxy-5beta-cholanate:NAD+ 7-oxidoreductase, EC 1.1.1.159
   H(+) + NADH(2-) + 3alpha,12alpha-dihydroxy-7-oxo-5beta-cholanate <-> cholate + NAD(+)  (intracellular)
   Genes: MetaCyc_GHHT_2353_MONOMER

296. (S)-3-methyl-2-oxopentanoate:NAD+ 2-oxidoreductase (CoA-methylbutanoylating), EC 1.2.1.-, 1.2.1.25
   CoA + (S)-3-methyl-2-oxovalerate + NAD(+) <-> NADH(2-) + CO(2) + 2-methylbutanoyl-CoA  (intracellular)
   Genes: MetaCyc_GHHT_921_MONOMER

297. MNXR37192_i, EC 2.3.1.168
   2-methylbutanoyl-CoA + an [apo BCAA dehydrogenase E2 protein] N6-dihydrolipoyl-L-lysine <-> [lipoamide acyltransferase] N6-S-[2-methylbutanoyl]dihydrolipoyl-L-lysine + CoA  (intracellular)

298. MNXR20554_i, EC 1.2.4.4
   (S)-3-methyl-2-oxovalerate + an [apo BCAA dehydrogenase E2 protein] N6-lipoyl-L-lysine <-> [lipoamide acyltransferase] N6-S-[2-methylbutanoyl]dihydrolipoyl-L-lysine + CO(2)  (intracellular)

299. MNXR64076_i, EC 2.3.1.179
   a cis,cis-delta15,27-C46:2-[acp] + a malonyl-[acp] <-> a cis,cis-delta17,29-3-oxo-C48:2-[acp] + CO(2) + holo-[acyl-carrier protein]  (intracellular)
   Genes: MetaCyc_GHHT_1286_MONOMER

300. MNXR64048_i, EC 2.3.1.179
   a cis,cis-delta5,23-C42:2-[acp] + a malonyl-[acp] <-> a cis,cis-delta7,25-3-oxo-C44:2-[acp] + CO(2) + holo-[acyl-carrier protein]  (intracellular)
   Genes: MetaCyc_GHHT_1286_MONOMER

301. MNXR64088_i, EC 2.3.1.179
   a cis,cis-delta5,17-C36:2-[acp] + a malonyl-[acp] <-> a cis,cis-delta7,19-3-oxo-C38:2-[acp] + CO(2) + holo-[acyl-carrier protein]  (intracellular)
   Genes: MetaCyc_GHHT_1286_MONOMER

302. MNXR64071_i, EC 2.3.1.179
   a malonyl-[acp] + a cis,cis-delta19-37-C56:2-[acp] <-> a cis,cis-delta21,39-3-oxo-C58:2-[acp] + CO(2) + holo-[acyl-carrier protein]  (intracellular)
   Genes: MetaCyc_GHHT_1286_MONOMER

303. MNXR64082_i, EC 2.3.1.179
   a cis,cis-delta11,29-3-oxo-C48:2-[acp] + CO(2) + holo-[acyl-carrier protein] <-> a cis,cis-delta9,27-C46:2-[acp] + a malonyl-[acp]  (intracellular)
   Genes: MetaCyc_GHHT_1286_MONOMER

304. MNXR64069_i, EC 2.3.1.179
   a cis,cis-delta7,25-C44:2-[acp] + a malonyl-[acp] <-> a cis,cis-delta9,27-3-oxo-C46:2-[acp] + CO(2) + holo-[acyl-carrier protein]  (intracellular)
   Genes: MetaCyc_GHHT_1286_MONOMER

305. MNXR64073_i, EC 1.1.1.100
   H(+) + a cis,cis-delta9,27-3-oxo-C46:2-[acp] + NADPH <-> a cis,cis-delta9,27-3-hydroxyC46:2-[acp] + NADP(+)  (intracellular)
   Genes: MetaCyc_GHHT_572_MONOMER or MetaCyc_GHHT_681_MONOMER or MetaCyc_GHHT_1287_MONOMER

306. MNXR9994_i, EC 1.1.1.201
   H(+) + 3alpha,12alpha-dihydroxy-7-oxo-5beta-cholanate + NADPH <-> 7-epicholate + NADP(+)  (intracellular)

307. 12beta-hydroxysteroid:NADP+ 12-oxidoreductase, EC 1.1.1.238
   H(+) + 3alpha,7alpha-dihydroxy-12-oxo-5beta-cholanate + NADPH <-> 3alpha,7alpha,12beta-trihydroxy-5beta-cholanate + NADP(+)  (intracellular)

308. MNXR20356_i, EC 1.18.1.2
   H(+) + an oxidized flavodoxin + NADPH <-> a reduced flavodoxin + NADP(+)  (intracellular)
   Genes: MetaCyc_GHHT_530_MONOMER

309. MNXR24366_i
   H2O + dGTP(3-) + an oxidized flavodoxin <-> a reduced flavodoxin + GTP  (intracellular)

310. MNXR24365_i
   H2O + dATP + an oxidized flavodoxin <-> ATP + a reduced flavodoxin  (intracellular)

311. MNXR62120_i
   H2O + 2'-deoxyribonucleoside triphosphate + an oxidized flavodoxin <-> a reduced flavodoxin + ribonucleoside triphosphate  (intracellular)
   Genes: MetaCyc_GHHT_2262_MONOMER

312. MNXR24363_i
   H2O + dCTP(3-) + an oxidized flavodoxin <-> a reduced flavodoxin + CTP(3-)  (intracellular)

313. MNXR24364_i
   H2O + an oxidized flavodoxin + dUTP(3-) <-> UTP (3-) + a reduced flavodoxin  (intracellular)

314. MNXR24844_i, EC 2.7.7.72
   ATP + a tRNA precursor + 2 CTP(3-) <-> 3 diphosphate(3-) + a tRNA containing a 3' CCA end  (intracellular)
   Genes: MetaCyc_GHHT_1037_MONOMER

315. MNXR62640_i, EC 2.5.1.3
   2 H(+) + 2-Methyl-4-amino-5-hydroxymethylpyrimidine diphosphate + 2-(2-carboxy-4-methylthiazol-5-yl)ethyl phosphate <-> diphosphate(3-) + CO(2) + thiamine(1+) monophosphate(2-)  (intracellular)
   Genes: MetaCyc_GHHT_20_MONOMER

316. R09094
   H(+) + formate <-> CO(2) + H2  (intracellular)

317. MNXR63788_i, EC 2.3.1.41
   H(+) + a palmitoyl-[acp] + malonyl-CoA <-> a 3-oxo-stearoyl-[acp] + CoA + CO(2)  (intracellular)

318. MNXR37931_i
   a cis-Δ3-decenoyl-[acp] + a malonyl-[acp] <-> a 3-oxo-cis-Δ5-dodecenoyl-[acp] + CO(2) + holo-[acyl-carrier protein]  (intracellular)

319. MNXR24130_i, EC 1.1.1.100
   H(+) + a 3-oxo-cis-Δ5-dodecenoyl-[acp] + NADPH <-> a 3R-hydroxy cis Δ5-dodecenoyl-[acp] + NADP(+)  (intracellular)
   Genes: MetaCyc_GHHT_572_MONOMER or MetaCyc_GHHT_681_MONOMER or MetaCyc_GHHT_1287_MONOMER

320. MNXR24131_i, EC 4.2.1.59
   a trans-Δ3-cis-Δ5-dodecenoyl-[acp] + H2O <-> a 3R-hydroxy cis Δ5-dodecenoyl-[acp]  (intracellular)

321. MNXR23883_i, EC 1.3.1.39
   H(+) + NADPH + a trans hexadecenoyl-[acp] <-> a palmitoyl-[acp] + NADP(+)  (intracellular)

322. MNXR38007_i, EC 2.3.1.51
   1-palmitoyl-sn-glycerol 3-phosphate + a palmitoyl-[acp] <-> dipalmitoyl phosphatidate + holo-[acyl-carrier protein]  (intracellular)
   Genes: MetaCyc_GHHT_1073_MONOMER

323. MNXR37887_i, EC 3.1.2.14
   H2O + a palmitoyl-[acp] <-> H(+) + palmitate + holo-[acyl-carrier protein]  (intracellular)
   Genes: MetaCyc_GHHT_1897_MONOMER

324. MNXR37325_i, EC 3.1.2.14
   H2O + a myristoyl-[acp] <-> myristate + holo-[acyl-carrier protein]  (intracellular)
   Genes: MetaCyc_GHHT_1897_MONOMER

325. MNXR36854_i, EC 3.1.2.14
   H2O + an oleoyl-[acp] <-> oleate + holo-[acyl-carrier protein]  (intracellular)
   Genes: MetaCyc_GHHT_1897_MONOMER

326. MNXR37889_i, EC 3.1.2.14
   petroselinate + holo-[acyl-carrier protein] <-> a petroselinoyl-[acp] + H2O  (intracellular)

327. MNXR62724_i, EC 3.1.2.14
   H2O + a dihomo γ linolenoyl [acp] <-> H(+) + all-cis-icosa-8,11,14-trienoate + holo-[acyl-carrier protein]  (intracellular)
   Genes: MetaCyc_GHHT_1897_MONOMER

328. MNXR37888_i, EC 3.1.2.14
   H2O + a palmitoleoyl-[acp] <-> H(+) + holo-[acyl-carrier protein] + palmitoleate  (intracellular)
   Genes: MetaCyc_GHHT_1897_MONOMER

329. MNXR62745_i, EC 3.1.2.14
   H2O + a docosapentaenoyl [acp] <-> all-cis-7,10,13,16,19-docosapentaenoate + holo-[acyl-carrier protein]  (intracellular)
   Genes: MetaCyc_GHHT_1897_MONOMER

330. MNXR37885_i, EC 2.3.1.41
   CO(2) + a 3-oxo-palmitoyl-[acp] + holo-[acyl-carrier protein] <-> a myristoyl-[acp] + a malonyl-[acp]  (intracellular)

331. MNXR23880_i, EC 1.3.1.39
   H(+) + NADPH + a trans tetradec-2-enoyl-[acp] <-> NADP(+) + a myristoyl-[acp]  (intracellular)

332. MNXR23953_i, EC 1.3.1.9
   H(+) + NADH(2-) + a trans tetradec-2-enoyl-[acp] <-> a myristoyl-[acp] + NAD(+)  (intracellular)

333. MNXR61443_i, EC 1.1.1.178
   H(+) + NADH(2-) + 2-methylacetoacetyl-CoA(4-) <-> 2-methyl-3-hydroxybutyryl-CoA + NAD(+)  (intracellular)
   Genes: MetaCyc_GHHT_1287_MONOMER

334. MNXR64201_i, EC 4.2.1.17
   H2O + 2-methylbut-2-enoyl-CoA <-> 2-methyl-3-hydroxybutyryl-CoA  (intracellular)
   Genes: MetaCyc_GHHT_456_MONOMER

335. L-iditol:NAD+ 2-oxidoreductase, EC 1.1.1.14
   H(+) + NADH(2-) + L-sorbopyranose <-> L-iditol + NAD(+)  (intracellular)
   Genes: MetaCyc_GHHT_2369_MONOMER

336. Dihydrolipoamide:NAD+ oxidoreductase, EC 1.8.1.4
   H(+) + NADH(2-) + lipoamide <-> (R)-dihydrolipoamide + NAD(+)  (intracellular)
   Genes: MetaCyc_GHHT_921_MONOMER or MetaCyc_GHHT_1425_MONOMER

337. MNXR61473_i, EC 1.8.1.4
   H(+) + NADH(2-) + a [lipoyl-carrier protein] N6-lipoyl-L-lysine <-> a [lipoyl-carrier protein] N6-dihydrolipoyl-L-lysine + NAD(+)  (intracellular)
   Genes: MetaCyc_GHHT_921_MONOMER or MetaCyc_GHHT_1425_MONOMER

338. (S)-Propane-1,2-diol:NAD+ oxidoreductase, EC 1.1.1.77
   H(+) + NADH(2-) + (S)-lactaldehyde <-> (S)-propane-1,2-diol + NAD(+)  (intracellular)
   Genes: MetaCyc_GHHT_2358_MONOMER

339. MNXR23378_i, EC 1.8.1.4
   H(+) + NADH(2-) + a [glycine-cleavage complex H protein] N6-lipoyl-L-lysine <-> a [glycine-cleavage complex H protein] N6-dihydrolipoyl-L-lysine + NAD(+)  (intracellular)

340. MNXR20390_i, EC 2.1.2.10
   a [glycine-cleavage complex H protein] N6-aminomethyldihydrolipoyl-L-lysine + (6S)-5,6,7,8-tetrahydrofolate <-> a [glycine-cleavage complex H protein] N6-dihydrolipoyl-L-lysine + NH4(+) + (6R)-5,10-methylenetetrahydrofolate  (intracellular)
   Genes: MetaCyc_GHHT_429_MONOMER or MetaCyc_GHHT_1762_MONOMER

341. MNXR21398_i
   H(+) + H2O + undecaprenyldiphospho-N-acetyl-(N-acetylglucosaminyl)muramoyl-L-alanyl-D-isoglutaminyl-L-lysyl-D-alanyl-D-alanine <-> H(+) + undecaprenyldiphosphonato-N-acetyl-(N-acetylglucosaminyl)muramoyl-L-alanyl-gamma-D-glutamyl-L-lysyl-D-alanyl-D-alanine + NH4(+)  (intracellular)

342. MNXR21402_i
   N-acetylmuramoyl-L-alanyl-D-isoglutaminyl-N-(β-D-asparatyl)-L-lysyl-D-alanine-diphosphoundecaprenyl-N-acetylglucosamine + NH4(+) <-> N-acetylmuramoyl-L-alanyl-D-isoglutaminyl-N-(β-D-asparaginyl)-L-lysyl-D-alanine-diphosphoundecaprenyl-N-acetylglucosamine + H2O  (intracellular)

343. MNXR62355_i, EC 2.4.1.129
   H(+) + a peptidoglycan dimer (tetrapeptide) + Undecaprenyl diphosphate <-> 2 N-acetylmuramoyl-L-alanyl-D-isoglutaminyl-N-(β-D-asparaginyl)-L-lysyl-D-alanine-diphosphoundecaprenyl-N-acetylglucosamine  (intracellular)
   Genes: MetaCyc_GHHT_1045_MONOMER

344. MNXR21404_i
   H(+) + N-acetylmuramoyl-L-alanyl-D-glutamyl-L-lysyl-D-alanine-diphosphoundecaprenyl-N-acetylglucosamine + NH4(+) <-> H(+) + N-acetylmuramoyl-L-alanyl-D-isoglutaminyl-L-lysyl-D-alanyl-diphosphoundecaprenyl-N-acetylglucosamine + H2O  (intracellular)

345. MNXR21403_i, EC 6.3.1.12
   H(+) + N-acetylmuramoyl-L-alanyl-D-isoglutaminyl-N-(β-D-asparatyl)-L-lysyl-D-alanine-diphosphoundecaprenyl-N-acetylglucosamine + ADP + phosphate <-> N-acetylmuramoyl-L-alanyl-D-isoglutaminyl-L-lysyl-D-alanyl-diphosphoundecaprenyl-N-acetylglucosamine + ATP + D-aspartate(1-)  (intracellular)

346. MNXR24226_i
   H(+) + NH4(+) <-> NH4(+)  (intracellular)

347. MNXR62931_i, EC 1.4.3.19
   H(+) + 2-iminoacetate + H2O <-> NH4(+) + glyoxylate  (intracellular)

348. MNXR61902_i, EC 3.5.1.44
   H2O + a [protein]-L-glutamine <-> NH4(+) + peptidyl-glutamate  (intracellular)
   Genes: MetaCyc_GHHT_2019_MONOMER

349. MNXR62022_i, EC 3.1.1.61
   methanol + peptidyl-glutamate <-> a protein-L-glutamate--O5-methyl-ester + H2O  (intracellular)
   Genes: MetaCyc_GHHT_2018_MONOMER

350. MNXR61903_i, EC 2.1.1.80
   S-adenosyl-L-methionine + peptidyl-glutamate <-> a protein-L-glutamate--O5-methyl-ester + S-adenosyl-L-homocysteine  (intracellular)
   Genes: MetaCyc_GHHT_2017_MONOMER

351. MNXR57386_i, EC 2.1.1.171
   H(+) + N2-methylguanine966 in 16S rRNA + S-adenosyl-L-homocysteine <-> guanine966 in 16S rRNA + S-adenosyl-L-methionine  (intracellular)
   Genes: MetaCyc_GHHT_2455_MONOMER

352. S-adenosyl-L-methionine:fluoride adenosyltransferase, EC 2.5.1.63
   5'-deoxy-5'-fluoroadenosine + L-methionine zwitterion <-> S-adenosyl-L-methionine + fluoride  (intracellular)

353. MNXR24845_i, EC 2.1.1.33
   S-adenosyl-L-homocysteine + N7-methylguanine46 in tRNA <-> guanine46 in tRNA + S-adenosyl-L-methionine  (intracellular)
   Genes: MetaCyc_GHHT_721_MONOMER

354. MNXR24120_i, EC 2.4.99.17
   2 H(+) + an epoxyqueuosine34 in tRNA + adenine + L-methionine zwitterion <-> a 7-aminomethyl-7-deazaguanosine34 in tRNA + S-adenosyl-L-methionine  (intracellular)
   Genes: MetaCyc_GHHT_693_MONOMER

355. MNXR63854_i, EC 2.4.2.29
   7-ammoniomethyl-7-deazaguanine + a guanine34 in tRNA <-> a 7-aminomethyl-7-deazaguanosine34 in tRNA + guanine  (intracellular)
   Genes: MetaCyc_GHHT_695_MONOMER

356. MNXR62085_i, EC 2.4.2.29
   H(+) + queuine + a guanine34 in tRNA <-> guanine + queuosine at position 34 of a tRNA  (intracellular)
   Genes: MetaCyc_GHHT_695_MONOMER

357. MNXR49556_i
   an epoxyqueuosine34 in tRNA <-> queuosine at position 34 of a tRNA  (intracellular)
   Genes: MetaCyc_GHHT_1343_MONOMER

358. MNXR24172_i, EC 3.2.2.1
   H2O + guanosine <-> aldehydo-D-ribose + guanine  (intracellular)

359. MNXR24255_i
   beta-D-ribose <-> aldehydo-D-ribose  (intracellular)

360. MNXR5507_i, EC 3.2.2.-
   H2O + cytidine <-> aldehydo-D-ribose + cytosine  (intracellular)

361. MNXR20082_i, EC 3.2.2.7
   H2O + adenosine <-> adenine + aldehydo-D-ribose  (intracellular)

362. MNXR62118_i, EC 2.7.1.15
   H(+) + ADP + D-ribose 5-phosphate <-> aldehydo-D-ribose + ATP  (intracellular)
   Genes: MetaCyc_GHHT_1467_MONOMER

363. MNXR6175_i, EC 3.2.2.3
   H2O + uridine <-> uracil + aldehydo-D-ribose  (intracellular)

364. MNXR24137_i, EC 3.2.2.27
   uracil + an AP(apurinic or apyrimidinic) site created by glycosylic bond cleavage <-> a DNA with uracil  (intracellular)
   Genes: MetaCyc_GHHT_1053_MONOMER or MetaCyc_GHHT_1872_MONOMER

365. MNXR21667_i, EC 2.4.2.1
   5'-chloro-5'-deoxyadenosine + phosphate <-> 5-chloro-5-deoxyribose 1-phosphate + adenine  (intracellular)
   Genes: MetaCyc_GHHT_1015_MONOMER or MetaCyc_GHHT_1061_MONOMER

366. MNXR21687_i, EC 2.4.2.1
   5'-deoxy-5'-fluoroadenosine + phosphate <-> 5-fluoro-5-deoxy-D-ribose-1-phosphate + adenine  (intracellular)
   Genes: MetaCyc_GHHT_1015_MONOMER or MetaCyc_GHHT_1061_MONOMER

367. MNXR21688_i, EC 5.3.1.-
   5-fluoro-5-deoxy-D-ribose-1-phosphate <-> 5-fluoro-5-deoxy-d-ribulose-1-phosphate  (intracellular)

368. MNXR21689_i
   fluoroacetaldehyde + glycerone phosphate <-> 5-fluoro-5-deoxy-d-ribulose-1-phosphate  (intracellular)

369. MNXR49698_i, EC 2.1.1.-
   S-adenosyl-L-homocysteine + a methylated methyl acceptor <-> S-adenosyl-L-methionine + a demethylated methyl acceptor  (intracellular)

370. MNXR62488_i, EC 2.1.1.163
   H(+) + menaquinol-7 + S-adenosyl-L-homocysteine <-> S-adenosyl-L-methionine + demethylmenaquinol-7  (intracellular)

371. MNXR63708_i, EC 2.5.1.74
   H(+) + all-trans-Heptaprenyl diphosphate + 1,4-dihydroxy-2-naphthoate <-> diphosphate(3-) + CO(2) + demethylmenaquinol-7  (intracellular)
   Genes: MetaCyc_GHHT_2466_MONOMER

372. MNXR63711_i, EC 2.5.1.74
   H(+) + 1,4-dihydroxy-2-naphthoate + Solanesyl diphosphate <-> H(+) + diphosphate(3-) + CO(2) + demethylmenaquinol-9  (intracellular)
   Genes: MetaCyc_GHHT_2466_MONOMER

373. MNXR55224_i, EC 2.5.1.74
   H(+) + 1,4-dihydroxy-2-naphthoate + all-trans-Octaprenyl diphosphate <-> diphosphate(3-) + CO(2) + 2-demethylmenaquinol-8  (intracellular)
   Genes: MetaCyc_GHHT_2466_MONOMER

374. MNXR63734_i, EC 2.5.1.74
   H(+) + diphosphate(3-) + CO(2) + demethylmenaquinol-12 <-> H(+) + dodecaprenyl diphosphate + 1,4-dihydroxy-2-naphthoate  (intracellular)
   Genes: MetaCyc_GHHT_2466_MONOMER

375. MNXR63733_i, EC 2.5.1.74
   H(+) + diphosphate(3-) + CO(2) + demethylmenaquinol-11 <-> H(+) + all-trans-undecaprenyl diphosphate(3-) + 1,4-dihydroxy-2-naphthoate  (intracellular)
   Genes: MetaCyc_GHHT_2466_MONOMER

376. MNXR63736_i, EC 2.5.1.74
   H(+) + 1,4-dihydroxy-2-naphthoate + ditrans,polycis-tridecaprenyl diphosphate <-> H(+) + diphosphate(3-) + CO(2) + demethylmenaquinol-13  (intracellular)
   Genes: MetaCyc_GHHT_2466_MONOMER

377. MNXR62272_i, EC 2.5.1.74
   H(+) + an all-trans-polyisoprenyl diphosphate + 1,4-dihydroxy-2-naphthoate <-> diphosphate(3-) + CO(2) + a demethylmenaquinol  (intracellular)
   Genes: MetaCyc_GHHT_2466_MONOMER

378. MNXR63732_i, EC 2.5.1.74
   H(+) + diphosphate(3-) + CO(2) + demethylmenaquinol-10 <-> H(+) + all-trans-decaprenyl diphosphate + 1,4-dihydroxy-2-naphthoate  (intracellular)

379. MNXR63714_i, EC 2.5.1.74
   H(+) + all-trans-Hexaprenyl diphosphate + 1,4-dihydroxy-2-naphthoate <-> diphosphate(3-) + CO(2) + demethylmenaquinol-6  (intracellular)

380. MNXR61463_i, EC 1.2.4.4
   H(+) + 3-methyl-2-oxobutanoate + an [apo BCAA dehydrogenase E2 protein] N6-lipoyl-L-lysine <-> an [apo BCAA dehydrogenase E2 protein] N6-S-[2-methylpropanoyl]dihydrolipoyl-L-lysine + CO(2)  (intracellular)

381. MNXR19382_i, EC 2.3.1.168
   isobutyryl-CoA + an [apo BCAA dehydrogenase E2 protein] N6-dihydrolipoyl-L-lysine <-> an [apo BCAA dehydrogenase E2 protein] N6-S-[2-methylpropanoyl]dihydrolipoyl-L-lysine + CoA  (intracellular)

382. MNXR63219_i
   H(+) + a 2(R)-hydroperoxy fatty acid <-> CO(2) + H2O + fatty aldehyde  (intracellular)

383. R03758, EC 1.1.1.103
   2 H(+) + L-2-amino-3-oxobutanoate <-> ammonioacetone + CO(2)  (intracellular)

384. MNXR37884_i, EC 2.3.1.41
   CO(2) + a 3-oxo-myristoyl-[acp] + holo-[acyl-carrier protein] <-> a dodecanoyl-[acp] + a malonyl-[acp]  (intracellular)

385. MNXR37883_i, EC 2.3.1.41
   CO(2) + a 3-oxo-dodecanoyl-[acp] + holo-[acyl-carrier protein] <-> a decanoyl-[acp] + a malonyl-[acp]  (intracellular)

386. MNXR23872_i, EC 1.3.1.39
   H(+) + NADPH + a trans-Δ2-decenoyl-[acp] <-> NADP(+) + a decanoyl-[acp]  (intracellular)

387. MNXR23951_i, EC 1.3.1.9
   H(+) + NADH(2-) + a trans-Δ2-decenoyl-[acp] <-> a decanoyl-[acp] + NAD(+)  (intracellular)

388. MNXR22918_i, EC 1.8.1.4
   H(+) + NADH(2-) + an [apo BCAA dehydrogenase E2 protein] N6-lipoyl-L-lysine <-> an [apo BCAA dehydrogenase E2 protein] N6-dihydrolipoyl-L-lysine + NAD(+)  (intracellular)

389. (R)-Propane-1,2-diol:NAD+ oxidoreductase, EC 1.1.1.21, 1.1.1.77
   H(+) + NADH(2-) + (R)-lactaldehyde <-> NAD(+) + (R)-propane-1,2-diol  (intracellular)
   Genes: MetaCyc_GHHT_2358_MONOMER

390. MNXR37190_i, EC 1.1.1.17
   H(+) + NADH(2-) + beta-D-fructofuranose 6-phosphate(2-) <-> NAD(+) + D-mannitol 1-phosphate  (intracellular)
   Genes: MetaCyc_GHHT_1419_MONOMER

391. MNXR20704_i, EC 1.2.1.3
   H2O + octanal + NAD(+) <-> 2 H(+) + NADH(2-) + octanoate  (intracellular)
   Genes: MetaCyc_GHHT_1921_MONOMER

392. MNXR22349_i
   NADH(2-) + H2O <-> (6R)-6beta-hydroxy-1,4,5,6-tetrahydronicotinamide adenine dinucleotide  (intracellular)

393. MNXR22348_i
   NADH(2-) + H2O <-> (6S)-6beta-hydroxy-1,4,5,6-tetrahydronicotinamide adenine dinucleotide  (intracellular)

394. R04049, EC 1.1.1.125
   H(+) + NADH(2-) + 3-dehydro-2-deoxy-D-gluconate <-> 2-deoxy-D-gluconate + NAD(+)  (intracellular)
   Genes: MetaCyc_GHHT_2353_MONOMER

395. MNXR23954_i, EC 1.3.1.9
   H(+) + NADH(2-) + a trans hexadecenoyl-[acp] <-> a palmitoyl-[acp] + NAD(+)  (intracellular)

396. MNXR26379_i, EC 1.17.1.4
   2 H(+) + NADH(2-) + urate <-> 9H-xanthine + H2O + NAD(+)  (intracellular)

397. MNXR23952_i, EC 1.3.1.9
   H(+) + NADH(2-) + a trans dodec-2-enoyl-[acp] <-> a dodecanoyl-[acp] + NAD(+)  (intracellular)

398. MNXR23876_i, EC 1.3.1.39
   H(+) + NADPH + a trans dodec-2-enoyl-[acp] <-> NADP(+) + a dodecanoyl-[acp]  (intracellular)

399. RXN-14023
   glycolaldehyde + H(+) + NADPH <-> ethylene glycol + NADP(+)  (intracellular)
   Genes: MetaCyc_GHHT_1921_MONOMER

400. MNXR23869_i, EC 1.3.1.39
   H(+) + NADPH + a trans oct-2-enoyl-[acp] <-> NADP(+) + an octanoyl-[acp]  (intracellular)

401. MNXR37882_i, EC 2.3.1.41
   CO(2) + a 3-oxo-decanoyl-[acp] + holo-[acyl-carrier protein] <-> an octanoyl-[acp] + a malonyl-[acp]  (intracellular)

402. MNXR23950_i, EC 1.3.1.9
   H(+) + NADH(2-) + a trans oct-2-enoyl-[acp] <-> an octanoyl-[acp] + NAD(+)  (intracellular)

403. MNXR23949_i, EC 1.3.1.9
   H(+) + NADH(2-) + a trans hex-2-enoyl-[acp] <-> a hexanoyl-[acp] + NAD(+)  (intracellular)

404. MNXR23866_i, EC 1.3.1.39
   H(+) + NADPH + a trans hex-2-enoyl-[acp] <-> NADP(+) + a hexanoyl-[acp]  (intracellular)

405. MNXR37881_i, EC 2.3.1.41
   CO(2) + a 3-oxo-octanoyl-[acp] + holo-[acyl-carrier protein] <-> a malonyl-[acp] + a hexanoyl-[acp]  (intracellular)

406. MNXR62388_i, EC 2.3.1.180
   a 3-oxo-glutaryl-[acp] methyl ester + CoA + CO(2) <-> a malonyl-[acp] + malonyl-CoA methyl ester  (intracellular)
   Genes: MetaCyc_GHHT_43_MONOMER or MetaCyc_GHHT_1291_MONOMER

407. MNXR37880_i, EC 2.3.1.41
   CO(2) + a 3-oxo-hexanoyl-[acp] + holo-[acyl-carrier protein] <-> a butyryl-[acp] + a malonyl-[acp]  (intracellular)

408. MNXR23862_i, EC 1.3.1.39
   H(+) + NADPH + a crotonyl-[acp] <-> NADP(+) + a butyryl-[acp]  (intracellular)

409. MNXR23948_i, EC 1.3.1.9
   H(+) + NADH(2-) + a crotonyl-[acp] <-> a butyryl-[acp] + NAD(+)  (intracellular)

410. MNXR62808_i, EC 1.18.1.5
   reduced putidaredoxin + NAD(+) <-> H(+) + NADH(2-) + oxidized putidaredoxin  (intracellular)
   Genes: MetaCyc_GHHT_2079_MONOMER

411. MNXR22552_i, EC 1.1.1.-
   NADH(2-) + CO(2) + D-ribulose 5-phosphate(2-) <-> 6-phosphonatooxy-D-gluconate + NAD(+)  (intracellular)

412. MNXR24381_i, EC 1.3.1.-
   a (1'-hydroxy-3',5'-dioxo-2'-(3''-oxobutanoyl)cyclohexyl)-3,5-dioxohexanethioate-[PKS-acp] + NADPH <-> a (1',5'-dihydroxy-3'-oxo-2'-(3''-oxobutanoyl)cyclohexyl)-3,5-dioxohexanethioate-[PKS-acp] + NADP(+)  (intracellular)
   Genes: MetaCyc_GHHT_2261_MONOMER

413. lactaldehyde:NADP+ oxidoreductase, EC 1.1.1.283
   H(+) + methylglyoxal + NADPH <-> lactaldehyde + NADP(+)  (intracellular)
   Genes: MetaCyc_GHHT_517_MONOMER or MetaCyc_GHHT_588_MONOMER or MetaCyc_GHHT_1129_MONOMER or MetaCyc_GHHT_1336_MONOMER or MetaCyc_GHHT_1593_MONOMER or MetaCyc_GHHT_2335_MONOMER

414. MNXR62989_i, EC 1.1.1.100
   H(+) + NADPH + 3-oxo-docosapentaenoyl-CoA <-> NADP(+) + 3-hydroxy-docosapentaenoyl-CoA  (intracellular)
   Genes: MetaCyc_GHHT_572_MONOMER or MetaCyc_GHHT_681_MONOMER or MetaCyc_GHHT_1287_MONOMER

415. MNXR21506_i, EC 1.1.1.100
   H(+) + a 3-oxo-glutaryl-[acp] methyl ester + NADPH <-> a 3R-hydroxyglutaryl-[acp] methyl ester + NADP(+)  (intracellular)
   Genes: MetaCyc_GHHT_572_MONOMER or MetaCyc_GHHT_681_MONOMER or MetaCyc_GHHT_1287_MONOMER

416. MNXR19616_i, EC 1.1.1.100
   H(+) + NADPH + a 3-oxoacyl-[acp] <-> NADP(+) + a (3R)-3-hydroxyacyl-[acyl-carrier protein]  (intracellular)
   Genes: MetaCyc_GHHT_572_MONOMER or MetaCyc_GHHT_681_MONOMER or MetaCyc_GHHT_1287_MONOMER

417. MNXR19611_i, EC 4.2.1.59
   H2O + a trans-2-enoyl-[acyl-carrier protein] <-> a (3R)-3-hydroxyacyl-[acyl-carrier protein]  (intracellular)

418. MNXR23888_i, EC 1.1.1.100
   H(+) + a 3-oxo-petroslinoyl-[acp] + NADPH <-> a (R)-3-hydroxypetroselinoyl-[acp] + NADP(+)  (intracellular)

419. MNXR64039_i, EC 1.1.1.100
   H(+) + a cis-delta13-3-oxo-C32:1-[acp] + NADPH <-> a cis-delta13-3-hydroxyC32:1-[acp] + NADP(+)  (intracellular)

420. MNXR64051_i, EC 1.1.1.100
   H(+) + a cis-delta15-3-oxo-C34:1-[acp] + NADPH <-> a cis-delta15-3-hydroxyC34:1-[acp] + NADP(+)  (intracellular)

421. reduced-riboflavin:NADP+ oxidoreductase, EC 1.5.1.30, 1.5.1.41
   2 H(+) + riboflavin + NADPH <-> H(+) + reduced riboflavin + NADP(+)  (intracellular)
   Genes: MetaCyc_GHHT_1295_MONOMER or MetaCyc_GHHT_1678_MONOMER

422. MNXR64052_i, EC 1.1.1.100
   H(+) + a cis-delta7-3-oxo-C26:1-[acp] + NADPH <-> a cis-delta7-3-hydroxyC26:1-[acp] + NADP(+)  (intracellular)

423. MNXR23878_i, EC 1.1.1.100
   H(+) + NADPH + a 3-oxo-myristoyl-[acp] <-> NADP(+) + an (3R)-3-hydroxymyristoyl-[acp]  (intracellular)

424. MNXR23879_i, EC 4.2.1.59
   H2O + a trans tetradec-2-enoyl-[acp] <-> an (3R)-3-hydroxymyristoyl-[acp]  (intracellular)
   Genes: MetaCyc_GHHT_1284_MONOMER

425. MNXR23868_i, EC 1.1.1.100
   H(+) + NADPH + a 3-oxo-octanoyl-[acp] <-> a (R)-3-hydroxyoctanoyl-[acp] + NADP(+)  (intracellular)

426. MNXR20007_i, EC 4.2.1.59
   H2O + a trans oct-2-enoyl-[acp] <-> a (R)-3-hydroxyoctanoyl-[acp]  (intracellular)

427. MNXR23871_i, EC 1.1.1.100
   H(+) + NADPH + a 3-oxo-decanoyl-[acp] <-> NADP(+) + an (R)-3-hydroxydecanoyl-[acp]  (intracellular)

428. MNXR20342_i, EC 4.2.1.59
   H2O + a trans-Δ2-decenoyl-[acp] <-> an (R)-3-hydroxydecanoyl-[acp]  (intracellular)

429. MNXR23874_i, EC 1.1.1.100
   H(+) + NADPH + a 3-oxo-dodecanoyl-[acp] <-> a (R)-3-hydroxydodecanoyl-[acp] + NADP(+)  (intracellular)

430. MNXR23875_i, EC 4.2.1.59
   H2O + a trans dodec-2-enoyl-[acp] <-> a (R)-3-hydroxydodecanoyl-[acp]  (intracellular)

431. MNXR64075_i, EC 1.1.1.100
   H(+) + a cis,cis-delta11,23-3-oxo-C42:2-[acp] + NADPH <-> a cis,cis-delta11,23-3-hydroxyC42:2-[acp] + NADP(+)  (intracellular)
   Genes: MetaCyc_GHHT_572_MONOMER or MetaCyc_GHHT_681_MONOMER or MetaCyc_GHHT_1287_MONOMER

432. MNXR23861_i, EC 1.1.1.100
   H(+) + NADPH + an acetoacetyl-[acp] <-> NADP(+) + a (R)-3-hydroxybutanoyl-[acp]  (intracellular)
   Genes: MetaCyc_GHHT_572_MONOMER or MetaCyc_GHHT_681_MONOMER or MetaCyc_GHHT_1287_MONOMER

433. MNXR20006_i, EC 4.2.1.59
   H2O + a crotonyl-[acp] <-> a (R)-3-hydroxybutanoyl-[acp]  (intracellular)

434. MNXR19386_i, EC 2.3.1.180
   CoA + CO(2) + an acetoacetyl-[acp] <-> acetyl-CoA(4-) + a malonyl-[acp]  (intracellular)
   Genes: MetaCyc_GHHT_43_MONOMER or MetaCyc_GHHT_1291_MONOMER

435. MNXR62017_i, EC 2.3.1.39
   H(+) + holo-[acyl-carrier protein] + malonyl-CoA <-> CoA + a malonyl-[acp]  (intracellular)
   Genes: MetaCyc_GHHT_1288_MONOMER